Biosynthesis of unsaturated fatty acids in Brachybacterium epidermidis
Subsystem of 2781983.3 (emmamglass/ProbioticsAndWomensHealth), a genome-scale metabolic model of Brachybacterium epidermidis. It holds 5 reactions and 11 genes.
The model file names no subsystems; reactions are grouped by the subsystem or pathway that their identifiers have in BiGG, VMH, KEGG or MetaCyc, so a group may be only a fragment of its pathway.
Identifiers like bfa:Bfae_15900 are KEGG genes, often of other species, which seem to stand in for this genome's matching genes.

1. rxn07573, EC 1.1.1.-
   3-Oxostearoyl-CoA + NADPH + H+ ⇌ 3-Hydroxystearoyl-CoA + NADP  (cytosol)
   Genes: bfa:Bfae_15900 or dwd:DSCW_59070 or bgg:CFK41_00725 or bfa:Bfae_20000 or rmr:Rmar_1167 or talb:FTW19_20795 or brv:CFK39_04100 or celz:E5225_00500

2. rxn07725, EC 4.2.1.-
   (6Z,9Z,12Z,15Z,18Z,21Z)-3-Hydroxytetracosahexa-6,9,12,15,18,21- enoyl-CoA ⇌ H2O + (2E,6Z,9Z,12Z,15Z,18Z,21Z)-Tetracosahepta-2,6,9,12,15,18,21-enoyl- CoA  (cytosol)
   Genes: kim:G3T16_07190

3. rxn07724, EC 1.3.3.6
   (2E,6Z,9Z,12Z,15Z,18Z,21Z)-Tetracosahepta-2,6,9,12,15,18,21-enoyl- CoA + FADH2 → (6Z,9Z,12Z,15Z,18Z,21Z)-Tetracosahexaenoyl-CoA + FAD  (cytosol)
   Genes: brr:C1N80_07240 or cdo:CDOO_09020

4. rxn07741, EC 4.2.1.-
   (6Z,9Z,12Z,15Z,18Z)-3-Hydroxytetracosapenta-6,9,12,15,18-enoyl-CoA ⇌ H2O + (2E,6Z,9Z,12Z,15Z,18Z)-Tetracosahexa-2,6,9,12,15,18-enoyl-CoA  (cytosol)
   Genes: kim:G3T16_07190

5. rxn07740, EC 1.3.3.6
   (2E,6Z,9Z,12Z,15Z,18Z)-Tetracosahexa-2,6,9,12,15,18-enoyl-CoA + FADH2 → (6Z,9Z,12Z,15Z,18Z)-Tetracosapentaenoyl-CoA + FAD  (cytosol)
   Genes: brr:C1N80_07240 or cdo:CDOO_09020

Genes: bfa:Bfae_15900, dwd:DSCW_59070, bgg:CFK41_00725, bfa:Bfae_20000, rmr:Rmar_1167, talb:FTW19_20795, brv:CFK39_04100, celz:E5225_00500, brr:C1N80_07240, cdo:CDOO_09020, kim:G3T16_07190